A KEGG organism pathway
Organism: Candidatus Tokpelaia hoelldoblerii (Prokaryotes > Bacteria > Alphaproteobacteria > Tokpelaia)
Derived from the reference map by orthology, which does not show that the pathway is active here.

Reaction sequence 1 (genes listed for only part of it)
1) Pyruvate => (R)-2-Methylmalate. Reaction R07399. No gene is listed for this step.
2) (R)-2-Methylmalate <=> 2-Methylmaleate. (R)-2-Methylmalate <=> 2-Methylmaleate + H2O (R03896, EC 4.2.1.35). Catalysed by 3-isopropylmalate/(R)-2-methylmalate dehydratase large subunit: leuC (BHV28_00300); 3-isopropylmalate/(R)-2-methylmalate dehydratase small subunit: leuD (BHV28_11080).
3) 2-Methylmaleate <=> D-erythro-3-Methylmalate. 2-Methylmaleate + H2O <=> D-erythro-3-Methylmalate (R03898, EC 4.2.1.35). Catalysed by 3-isopropylmalate/(R)-2-methylmalate dehydratase large subunit: leuC; 3-isopropylmalate/(R)-2-methylmalate dehydratase small subunit: leuD.
4) D-erythro-3-Methylmalate <=> 2-Oxobutanoate. 2-Oxobutanoate + CO2 + NADH + H+ <=> D-erythro-3-Methylmalate + NAD+ (R00994, EC 1.1.1.85). Catalysed by 3-isopropylmalate dehydrogenase: leuB (BHV28_01100).

Further reactions
  Pyruvate => (S)-2-Acetolactate. (S)-2-Acetolactate + CO2 <=> 2 Pyruvate (R00226, EC 2.2.1.6). Catalysed by acetolactate synthase I/II/III large subunit: ilvB (BHV28_12840); acetolactate synthase I/III small subunit: ilvH (BHV28_12830).
  Itaconate <=> Itaconyl-CoA. ATP + Itaconate + CoA <=> ADP + Orthophosphate + Itaconyl-CoA (R02404, EC 6.2.1.5). Catalysed by succinyl-CoA synthetase alpha subunit: sucD (BHV28_17200); succinyl-CoA synthetase beta subunit: sucC (BHV28_17210).

This pathway is C5-Branched dibasic acid metabolism - Candidatus Tokpelaia hoelldoblerii.
KEGG pathway thd00660
Class: Metabolism > Carbohydrate metabolism
